Organism: Syntrophaceticus schinkii. Proteins placed by automatic annotation (unreviewed entries).

Sub-pathway: L-valine from pyruvate
Step 1 of 4: acetolactate synthase (EC 2.2.1.6). Genes: ilvH (SSCH_300007, A0A0B7MLU4), ilvB (SSCH_300008, A0A0B7MMK4)
  2 pyruvate + H(+) = (2S)-2-acetolactate + CO2 [RHEA:25249]
Step 2 of 4: ketol-acid reductoisomerase (NADP(+)) (EC 1.1.1.86); ketol-acid reductoisomerase [NAD(P)(+)] (EC 1.1.1.383). Genes: ilvC (SSCH_680009, A0A0B7MQJ1)
  (2R)-2,3-dihydroxy-3-methylbutanoate + NADP(+) = (2S)-2-acetolactate + NADPH + H(+) [RHEA:22068]
  (2R,3R)-2,3-dihydroxy-3-methylpentanoate + NADP(+) = (S)-2-ethyl-2-hydroxy-3-oxobutanoate + NADPH + H(+) [RHEA:13493]
Step 3 of 4: dihydroxy-acid dehydratase (EC 4.2.1.9). Genes: ilvD (SSCH_300009, A0A0B7ML56)
  (2R,3R)-2,3-dihydroxy-3-methylpentanoate = (S)-3-methyl-2-oxopentanoate + H2O [RHEA:27694]
  (2R)-2,3-dihydroxy-3-methylbutanoate = 3-methyl-2-oxobutanoate + H2O [RHEA:24809]
Step 4 of 4: branched-chain-amino-acid transaminase (EC 2.6.1.42). Genes: ilvE (SSCH_300011, A0A0B7MEE0)
  L-isoleucine + 2-oxoglutarate = (S)-3-methyl-2-oxopentanoate + L-glutamate [RHEA:24801]
  L-valine + 2-oxoglutarate = 3-methyl-2-oxobutanoate + L-glutamate [RHEA:24813]
  L-leucine + 2-oxoglutarate = 4-methyl-2-oxopentanoate + L-glutamate [RHEA:18321]

Pathway: L-valine biosynthesis (amino-acid biosynthesis) in Syntrophaceticus schinkii.
